Tetrahydrofolate interconversion in Streptomyces apricus

Class: One-carbon metabolism. Proteins placed by automatic annotation (unreviewed entries).

Member: glycine hydroxymethyltransferase (EC 2.1.2.1). Genes: glyA (FGF04_13340, A0A5B0B167), glyA (FGF04_15525, A0A5B0B1T8), glyA (FGF04_02305, A0A5B0BN28)
  (6R)-5,10-methylene-5,6,7,8-tetrahydrofolate + glycine + H2O = (6S)-5,6,7,8-tetrahydrofolate + L-serine [RHEA:15481]
Member: methylenetetrahydrofolate reductase (NADH) (EC 1.5.1.54); methylenetetrahydrofolate reductase [NAD(P)H] (EC 1.5.1.20). Genes: metF (FGF04_23105, A0A5B0APV3)
  (6S)-5-methyl-5,6,7,8-tetrahydrofolate + NAD(+) = (6R)-5,10-methylene-5,6,7,8-tetrahydrofolate + NADH + H(+) [RHEA:19821]
Member: methylenetetrahydrofolate dehydrogenase (NADP(+)) (EC 1.5.1.5); methenyltetrahydrofolate cyclohydrolase (EC 3.5.4.9). Genes: folD (FGF04_15575, A0A5B0B1U7)
  (6R)-5,10-methylene-5,6,7,8-tetrahydrofolate + NADP(+) = (6R)-5,10-methenyltetrahydrofolate + NADPH [RHEA:22812]
  (6R)-5,10-methenyltetrahydrofolate + H2O = (6R)-10-formyltetrahydrofolate + H(+) [RHEA:23700]
